1056496.3 (emmamglass/ProbioticsAndWomensHealth): beta-Alanine metabolism
Organism: Stutzerimonas nosocomialis
9 reactions and 23 genes.
The model file names no subsystems; reactions are grouped by the subsystem or pathway that their identifiers have in BiGG, VMH, KEGG or MetaCyc, so a group may be only a fragment of its pathway.
Identifiers like pae:PA1821 are KEGG genes, often of other species, which seem to stand in for this genome's matching genes.

- 3-Hydroxypropanoyl-CoA <-> Acrylyl-CoA + H2O in the cytosol. 3-Hydroxypropionyl-CoA hydro-lyase (EC 4.2.1.116, 4.2.1.17), encoded by pae:PA1821 or tii:DY252_12945 or dex:HWD60_13890 or sur:STAUR_4320 or pre:PCA10_22680 or pset:THL1_2288 or ngv:CDO52_07320 or psj:PSJM300_06755.
- Acrylyl-CoA + FADH2 -> Propionyl-CoA + FAD in the cytosol. Propanoyl-Coa:(Acceptor) 2,3-Oxidoreductase (EC 1.3.99.3), encoded by psh:Psest_2669 or rhq:IM25_17325 or fre:Franean1_4497 or pstu:UIB01_03500 or pstt:CH92_12230 or bme:BMEII0495 or rpa:RPA1236 or bmf:BAB2_0442.
- Malonyl-CoA + H+ -> CO2 + Acetyl-CoA in the cytosol. Malonyl-CoA Decarboxylase (EC 4.1.1.9), encoded by sme:SMa0151.
- NAD + CoA + 3-Oxopropanoate <-> NADH + CO2 + Acetyl-CoA in the cytosol. 3-Oxopropanoate:NAD+ oxidoreductase (decarboxylating, (EC 1.2.1.18, 1.2.1.27), encoded by psz:PSTAB_1821 or pbc:CD58_03530.
- NADP + CoA + 3-Oxopropanoate <-> NADPH + CO2 + Acetyl-CoA in the cytosol. 3-Oxopropanoate:NADP+ oxidoreductase (decarboxylating, (EC 1.2.1.18), encoded by psz:PSTAB_1821 or pbc:CD58_03530.
- L-Aspartate + H+ -> beta-Alanine + CO2 in the cytosol. L-Aspartate 1-Carboxy-Lyase (Beta-Alanine-Forming) (EC 4.1.1.11, 4.1.1.15), encoded by pbm:CL52_04560.
- ATP + beta-Alanine + Pantoate -> PPi + AMP + 2 H+ + PAN in the cytosol. Pantoate:Beta-Alanine Ligase (Amp-Forming) (EC 6.3.2.1), encoded by ppw:PputW619_0733.
- L-Alanine + 3-Oxopropanoate <-> Pyruvate + beta-Alanine in the cytosol. Beta-Alanine--Pyruvate Aminotransferase (EC 2.6.1.18), encoded by pbm:CL52_00875.
- 3-Aminopropanal + H2O + NAD <-> NADH + 2 H+ + beta-Alanine in the cytosol. 3-aminopropanal:NAD+ oxidoreductase (EC 1.2.1.-, 1.2.1.19, 1.2.1.3), encoded by ctt:CtCNB1_3907.

Genes: pae:PA1821, tii:DY252_12945, dex:HWD60_13890, sur:STAUR_4320, pre:PCA10_22680, pset:THL1_2288, ngv:CDO52_07320, psj:PSJM300_06755, psh:Psest_2669, rhq:IM25_17325, fre:Franean1_4497, pstu:UIB01_03500, pstt:CH92_12230, bme:BMEII0495, rpa:RPA1236, bmf:BAB2_0442, sme:SMa0151, psz:PSTAB_1821, pbc:CD58_03530, pbm:CL52_04560, ppw:PputW619_0733, pbm:CL52_00875, ctt:CtCNB1_3907